EMBL GEMs Wolinella succinogenes DSM 1740 DSMZ 1740: Threonine and Lysine Metabolism
Organism: Wolinella succinogenes DSM 1740 DSMZ 1740
13 reactions and 15 genes.
The model file names no subsystems; reactions are grouped by the subsystem or pathway that their identifiers have in BiGG, VMH, KEGG or MetaCyc, so a group may be only a fragment of its pathway.

- L-Aspartate + ATP <=> 4-Phospho-L-aspartate + ADP in the cytosol. Aspartate kinase (EC 2.7.2.4), encoded by WP_011139538.1.
- L-Aspartate 4-semialdehyde + Nicotinamide adenine dinucleotide phosphate + Phosphate <=> 4-Phospho-L-aspartate + H+ + Nicotinamide adenine dinucleotide phosphate - reduced in the cytosol. Aspartate-semialdehyde dehydrogenase (EC 1.2.1.11), encoded by WP_011138316.1.
- L-Allo-threonine + Nicotinamide adenine dinucleotide phosphate <=> L-2-Amino-3-oxobutanoate + H+ + Nicotinamide adenine dinucleotide phosphate - reduced in the cytosol. L-allo-threonine dehydrogenase (EC 1.1.1.381), encoded by WP_041572263.1.
- L-Homoserine + Nicotinamide adenine dinucleotide phosphate <=> L-Aspartate 4-semialdehyde + H+ + Nicotinamide adenine dinucleotide phosphate - reduced in the cytosol. Homoserine dehydrogenase (NADPH) (EC 1.1.1.3), encoded by WP_011138392.1.
- L-Aspartate 4-semialdehyde + Pyruvate => 2,3-Dihydrodipicolinate + H+ + 2 H2O in the cytosol. Dihydrodipicolinate synthase, encoded by WP_011139991.1.
- 2,3-Dihydrodipicolinate + H+ + Nicotinamide adenine dinucleotide phosphate - reduced => Nicotinamide adenine dinucleotide phosphate + 2,3,4,5-Tetrahydrodipicolinate in the cytosol. Dihydrodipicolinate reductase (NADPH) (EC 1.3.1.26), encoded by WP_011138397.1.
- H2O + Succinyl-CoA + 2,3,4,5-Tetrahydrodipicolinate => Coenzyme A + N-Succinyl-2-L-amino-6-oxoheptanedioate in the cytosol. Tetrahydrodipicolinate succinylase (EC 2.3.1.117), encoded by WP_011138124.1 or WP_011138697.1.
- 2-Oxoglutarate + N-Succinyl-LL-2,6-diaminoheptanedioate <=> L-Glutamate + N-Succinyl-2-L-amino-6-oxoheptanedioate in the cytosol. Succinyldiaminopimelate transaminase (EC 2.6.1.17), encoded by WP_011138254.1 or WP_011139321.1.
- ATP + L-Homoserine => ADP + H+ + O-Phospho-L-homoserine in the cytosol. Homoserine kinase (EC 2.7.1.39), encoded by WP_011139799.1.
- H2O + O-Phospho-L-homoserine => Phosphate + L-Threonine in the cytosol. Threonine synthase (EC 4.2.3.1), encoded by WP_081454401.1.
- H2O + N-Succinyl-LL-2,6-diaminoheptanedioate => LL-2,6-Diaminoheptanedioate + Succinate in the cytosol. Succinyl-diaminopimelate desuccinylase (EC 3.5.1.18), encoded by WP_011138520.1.
- LL-2,6-Diaminoheptanedioate <=> Meso-2,6-Diaminoheptanedioate in the cytosol. Diaminopimelate epimerase (EC 5.1.1.7), encoded by WP_011139926.1.
- Meso-2,6-Diaminoheptanedioate + H+ => CO2 + L-Lysine in the cytosol. Diaminopimelate decarboxylase (EC 4.1.1.20), encoded by WP_041571972.1.

Genes: WP_011138316.1, WP_011139538.1, WP_041572263.1, WP_041571972.1, WP_011139926.1, WP_011138397.1, WP_011139991.1, WP_011138392.1, WP_011139799.1, WP_011138520.1, WP_011138254.1, WP_011139321.1, WP_011138124.1, WP_011138697.1, WP_081454401.1